Lipoprotein biosynthesis (signal peptide cleavage) in Streptomonospora litoralis

Class: Protein modification. Proteins placed by automatic annotation (unreviewed entries).

Other members. Genes: lspA (EKD16_10595, A0A4P6Q0A7)
